# Cysteine and methionine metabolism - Thermosulfidibacter takaii
KEGG pathway ttk00270
Organism: Thermosulfidibacter takaii (Prokaryotes > Bacteria > Thermosulfidibacterota > Thermosulfidibacter)
Projected from a reference pathway through KEGG orthologs, so not all of it need apply to this organism.
Class: Metabolism > Amino acid metabolism

Cysteine and methionine are sulfur-containing amino acids. Cysteine is synthesized from serine through different pathways in different organism groups. In bacteria and plants, cysteine is converted from serine (via acetylserine) by transfer of hydrogen sulfide. In animals, methionine-derived homocysteine is used as sulfur source and its condensation product with serine (cystathionine) is converted to cysteine. Cysteine is metabolized to pyruvate in multiple routes. Methionine is an essential amino acid, which animals cannot synthesize. In bacteria and plants, methionine is synthesized from aspartate. S-Adenosylmethionine (SAM), synthesized from methionine and ATP, is a methyl group donor in many important transfer reactions including DNA methylation for regulation of gene expression. SAM may also be used to regenerate methionine in the methionine salvage pathway.

Cysteine biosynthesis, serine => cysteine (module M00021, complete in this genome)
1. L-Serine <=> O-Acetyl-L-serine. L-Serine + Acetyl-CoA <=> O-Acetyl-L-serine + CoA (R00586, EC 2.3.1.30). Catalysed by serine O-acetyltransferase: cysE (TST_1706).
2. O-Acetyl-L-serine + Hydrogen sulfide => L-Cysteine. O-Acetyl-L-serine + Hydrogen sulfide <=> L-Cysteine + Acetate (R00897, EC 2.5.1.47). Catalysed by cysteine synthase: cysK (TST_1599).

Methionine biosynthesis, aspartate => homoserine => methionine (module M00017, partly present)
1. L-Aspartate => 4-Phospho-L-aspartate. ATP + L-Aspartate <=> ADP + 4-Phospho-L-aspartate (R00480, EC 2.7.2.4). Catalysed by aspartate kinase: lysC (TST_1260).
2. 4-Phospho-L-aspartate => L-Aspartate 4-semialdehyde. L-Aspartate 4-semialdehyde + Orthophosphate + NADP+ <=> 4-Phospho-L-aspartate + NADPH + H+ (R02291, EC 1.2.1.11). Catalysed by aspartate-semialdehyde dehydrogenase: asd (TST_0912).
3. L-Aspartate 4-semialdehyde <=> L-Homoserine. L-Homoserine + NAD+ <=> L-Aspartate 4-semialdehyde + NADH + H+ (R01773, EC 1.1.1.3). Catalysed by homoserine dehydrogenase: hom (TST_1755). Alternatively: L-Homoserine + NADP+ <=> L-Aspartate 4-semialdehyde + NADPH + H+ (R01775, EC 1.1.1.3). Catalysed by homoserine dehydrogenase: hom.
4. L-Homoserine <=> O-Succinyl-L-homoserine. Reaction R01777. No gene is listed for this step.
5. O-Succinyl-L-homoserine => L-Cystathionine. Reaction R03260. No gene is listed for this step.
6. From the product of step 3: L-Homoserine => O-Phospho-L-homoserine. Reaction R01771. No gene is listed for this step.
7. O-Phospho-L-homoserine => L-Cystathionine. Reaction R13363. No gene is listed for this step.
8. L-Cystathionine => L-Homocysteine. Reaction R01286. No gene is listed for this step.
9. L-Homocysteine => L-Methionine. 5-Methyltetrahydrofolate + L-Homocysteine <=> Tetrahydrofolate + L-Methionine (R00946, EC 2.1.1.13). Catalysed by 5-methyltetrahydrofolate--homocysteine methyltransferase: metH (TST_1738).

Methionine degradation (module M00035, partly present)
1. L-Methionine => S-Adenosyl-L-methionine. Orthophosphate + Diphosphate + S-Adenosyl-L-methionine <=> ATP + L-Methionine + H2O (R00177, EC 2.5.1.6). Catalysed by S-adenosylmethionine synthetase: TST_0974.
2. S-Adenosyl-L-methionine => S-Adenosyl-L-homocysteine. Reaction R04858. No gene is listed for this step.
3. S-Adenosyl-L-homocysteine => L-Homocysteine. S-Adenosyl-L-homocysteine + H2O <=> Adenosine + L-Homocysteine (R00192, EC 3.13.2.1). Catalysed by adenosylhomocysteinase: ahcY (TST_0977).
4. L-Serine + L-Homocysteine => L-Cystathionine. Reaction R01290. No gene is listed for this step.

Further reactions
  S-Adenosyl-L-methionine => S-Adenosylmethioninamine. S-Adenosyl-L-methionine + H+ <=> S-Adenosylmethioninamine + CO2 (R00178, EC 4.1.1.50). Catalysed by S-adenosylmethionine decarboxylase: TST_0114.
  S-Adenosylmethioninamine => 5'-Methylthioadenosine. S-Adenosylmethioninamine + Putrescine <=> 5'-Methylthioadenosine + Spermidine (R01920, EC 2.5.1.16). Catalysed by spermidine synthase: speE. (TST_0116).
  5'-Methylthioadenosine => S-Methyl-5-thio-D-ribose 1-phosphate. 5'-Methylthioadenosine + Orthophosphate <=> Adenine + S-Methyl-5-thio-D-ribose 1-phosphate (R01402, EC 2.4.2.28). Catalysed by 5'-methylthioadenosine phosphorylase: mtaP (TST_1107); purine-nucleoside/S-methyl-5'-thioadenosine phosphorylase / adenosine deaminase: yfiH (TST_0276).
  S-Methyl-5-thio-D-ribose 1-phosphate <=> S-Methyl-5-thio-D-ribulose 1-phosphate (R04420, EC 5.3.1.23). Catalysed by methylthioribose-1-phosphate isomerase: mtnA (TST_0478).
  L-Aspartate 4-semialdehyde => L-Homocysteine. Hydrogen sulfide + L-Aspartate 4-semialdehyde + 2 Reduced ferredoxin + 2 H+ <=> L-Homocysteine + H2O + 2 Oxidized ferredoxin (R12505, EC 2.8.1.16). Catalysed by L-aspartate semialdehyde sulfurtransferase: TST_1097, TST_1600; L-aspartate semialdehyde sulfurtransferase ferredoxin: TST_1132, TST_1601.
  2-Oxobutanoate <=> (S)-2-Aminobutanoate. (S)-2-Aminobutanoate + 2-Oxoglutarate <=> 2-Oxobutanoate + L-Glutamate (R10991, EC 2.6.1.42). Catalysed by branched-chain amino acid aminotransferase: e2.6. (TST_1173).
  3-Sulfino-L-alanine => 3-Sulfinylpyruvate. 3-Sulfino-L-alanine + 2-Oxoglutarate <=> 3-Sulfinylpyruvate + L-Glutamate (R02619, EC 2.6.1.1). Catalysed by aspartate aminotransferase: TST_1487.
  L-Cysteine <=> Mercaptopyruvate. L-Cysteine + 2-Oxoglutarate <=> Mercaptopyruvate + Glutamate (R00896, EC 2.6.1.1). Catalysed by aspartate aminotransferase: TST_1487.
  L-Cysteate <=> 3-Sulfopyruvate. L-Cysteate + 2-Oxoglutarate <=> 3-Sulfopyruvate + L-Glutamate (R02433, EC 2.6.1.1). Catalysed by aspartate aminotransferase: TST_1487.
  3-Phosphonooxypyruvate <=> 3-Phospho-D-glycerate. 3-Phospho-D-glycerate + NAD+ <=> 3-Phosphonooxypyruvate + NADH + H+ (R01513, EC 1.1.1.95). Catalysed by D-3-phosphoglycerate dehydrogenase / 2-oxoglutarate reductase: serA (TST_0839).
  O-Phospho-L-serine => L-Cysteine. O-Phospho-L-serine + Hydrogen sulfide <=> L-Cysteine + Orthophosphate (R07274, EC 2.5.1.47). Catalysed by cysteine synthase: cysK.
  O-Acetyl-L-serine => S-Sulfo-L-cysteine. O-Acetyl-L-serine + Thiosulfate <=> S-Sulfo-L-cysteine + Acetate (R03132, EC 2.5.1.144). Catalysed by S-sulfo-L-cysteine synthase (O-acetyl-L-serine-dependent): cysM (TST_0212).
  (2R)-3-Sulfolactate <=> 3-Sulfopyruvate. (2R)-3-Sulfolactate + NAD+ <=> 3-Sulfopyruvate + NADH + H+ (R07136, EC 1.1.1.37). Catalysed by malate dehydrogenase: mdh (TST_0784).

Compounds on the reference map, across all species
S-Adenosyl-L-methionine; S-Adenosyl-L-homocysteine; Pyruvate; L-Alanine; L-Aspartate; Glutathione; Sulfate; L-Serine; L-Methionine; Sulfite; L-Cysteine; 2-Oxobutanoate; L-Homocysteine; 5'-Methylthioadenosine; 3-Phospho-D-glycerate; L-Homoserine; Hydrogen sulfide; Methanethiol; L-Aspartate 4-semialdehyde; L-Cystine; L-Cysteate; 3-Sulfino-L-alanine; D-Cysteine; Mercaptopyruvate; O-Acetyl-L-serine; O-Phospho-L-serine; O-Acetyl-L-homoserine; O-Succinyl-L-homoserine; S-Adenosylmethioninamine; 4-Methylthio-2-oxobutanoic acid; 1-Aminocyclopropane-1-carboxylate; L-Homocystine; Thiocysteine; Dehydroalanine; L-Cystathionine; (S)-2-Aminobutanoate; L-Methionine S-oxide; 4-Phospho-L-aspartate; 5-Methylthio-D-ribose; N-Formylmethionine; 3-Phosphonooxypyruvate; S-Inosyl-L-homocysteine; S-Ribosyl-L-homocysteine; S-Methyl-5-thio-D-ribose 1-phosphate; S-Methyl-5-thio-D-ribulose 1-phosphate; Nicotianamine; Aminoacyl-L-methionine; S-Glutathionyl-L-cysteine; 3-Sulfinylpyruvate; 3-Sulfopyruvate; 3-Mercaptolactate; S-Sulfo-L-cysteine; Ethylene; 3-(Methylthio)propanoate; Sulfur dioxide; 1-Deoxy-D-xylulose 5-phosphate; HSO3-; (S)-3-Sulfolactate; (2R)-3-Sulfolactate; 1,2-Dihydroxy-5-(methylthio)pent-1-en-3-one; 2,3-Diketo-5-methylthiopentyl-1-phosphate; 2-Hydroxy-3-keto-5-methylthiopentenyl-1-phosphate; N-Acyl-L-homoserine lactone; 5'-S-Methyl-5'-thioinosine; gamma-L-Glutamyl-L-2-aminobutyrate; Ophthalmate; S-Methyl-1-thio-D-xylulose 5-phosphate

Modules complete in this genome
  Cysteine biosynthesis, serine => cysteine (M00021)

Related pathways
  Glycolysis / Gluconeogenesis; Alanine, aspartate and glutamate metabolism; Glycine, serine and threonine metabolism; Valine, leucine and isoleucine biosynthesis; Glutathione metabolism; Pyruvate metabolism; Propanoate metabolism; Pantothenate and CoA biosynthesis; Terpenoid backbone biosynthesis; Sulfur metabolism
